Lipids in Dokdonella immobilis CGMCC 1 7659
Subsystem of EMBL GEMs Dokdonella immobilis CGMCC 1 7659, a genome-scale metabolic model of Dokdonella immobilis CGMCC 1 7659. It holds 6 reactions and 3 genes.
The model file names no subsystems; reactions are grouped by the subsystem or pathway that their identifiers have in BiGG, VMH, KEGG or MetaCyc, so a group may be only a fragment of its pathway.

1. Acetyl CoA C acyltransferase  decanoyl CoA, EC 2.3.1.16
   Acetyl-CoA + Decanoyl CoA <-> 3-Oxododecanoyl-CoA + CoA  (cytosol)
   Genes: WP_092403893.1

2. Acetyl CoA C acyltransferase  dodecanoyl CoA
   Acetyl-CoA + Dodecanoyl CoA n C120CoA <-> 3-Oxotetradecanoyl-CoA + CoA  (cytosol)
   Genes: WP_092403893.1

3. Acyl CoA dehydrogenase  2 methylbutnoyl CoA, EC 1.3.99.2
   O2 + 2 2-Methylbutanoyl-CoA -> 2 H2O + 2 Trans-2-Methylbut-2-enoyl-CoA  (cytosol)
   Genes: WP_092407675.1

4. Acyl CoA dehydrogenase  decanoyl CoA, EC 1.1.1, 1.3.99.3
   NAD+ + Decanoyl CoA <-> Trans-Dec-2-enoyl-CoA + H+ + NADH  (cytosol)
   Genes: WP_092407675.1

5. Acyl CoA dehydrogenase  dodecanoyl CoA
   NAD+ + Dodecanoyl CoA n C120CoA <-> H+ + NADH + Trans Dodec 2 enoyl CoA  (cytosol)
   Genes: WP_092407675.1

6. 3 hydroxyacyl CoA dehydrogenase
   NAD+ + 3-Hydroxy-2-methylpropanoate -> H+ + NADH + S Methylmalonate semialdehyde  (cytosol)
   Genes: WP_092403892.1

Genes: WP_092403893.1, WP_092407675.1, WP_092403892.1